One subsystem of EMBL GEMs Lactobacillus diolivorans DSM 14421, a genome-scale metabolic model of Lactobacillus diolivorans DSM 14421: 4 reactions and 6 genes.
The model file names no subsystems; reactions are grouped by the subsystem or pathway that their identifiers have in BiGG, VMH, KEGG or MetaCyc, so a group may be only a fragment of its pathway.

1. Murein polymerizing transglycosylase
   2 Undecaprenyl-diphospho-N-acetylmuramoyl-(N-acetylglucosamine)-L-ala-D-glu-meso-2,6-diaminopimeloyl-D-ala-D-ala [cytosol] -> 2 H+ [cytosol] + 2 Undecaprenyl diphosphate [cytosol] + Two linked disacharide pentapeptide murein units (uncrosslinked, middle of chain) [periplasm]
   Genes: WP_057865510.1 or WP_057865896.1

2. Murein D,D-carboxypeptidase (murein5p5p) (periplasm), EC 3.4.16.4
   H2O + Two linked disacharide pentapeptide murein units (uncrosslinked, middle of chain) -> D-Alanine + Two linked disacharide pentapeptide and tetrapeptide murein units (uncrosslinked, middle of chain)  (periplasm)
   Genes: WP_057864130.1 or WP_057864541.1 or WP_057864918.1 or WP_083484922.1

3. Murein D,D-carboxypeptidase (murein5p4p) (periplasm), EC 3.4.16.4
   H2O + Two linked disacharide pentapeptide and tetrapeptide murein units (uncrosslinked, middle of chain) -> D-Alanine + Two linked disacharide tetrapeptide murein units (uncrosslinked, middle of chain)  (periplasm)
   Genes: WP_057864130.1 or WP_057864541.1 or WP_057864918.1 or WP_083484922.1

4. Murein L,D-carboxypeptidase (murein4p4p) (periplasm), EC 3.4.17.13
   H2O + Two linked disacharide tetrapeptide murein units (uncrosslinked, middle of chain) -> D-Alanine + Two linked disacharide tetrapeptide and tripeptide murein units (uncrosslinked, middle of chain)  (periplasm)

Genes: WP_057864130.1, WP_057864541.1, WP_057864918.1, WP_083484922.1, WP_057865510.1, WP_057865896.1

Subsystem: Murein Biosynthesis